MapMan bin: RNA biosynthesis > transcriptional regulation > NF-Y transcription factor complex > component NF-YB
Species: Aegilops tauschii
Database: MapMan bin assignment (PLAZA 5.0)
Identifier: 15.5.49.2
Parent bin: RNA biosynthesis > transcriptional regulation > NF-Y transcription factor complex

Genes assigned to this bin (10):
AET1Gv20690000, AET3Gv21015300, AET7Gv20537800, AET3Gv21015200, AET2Gv20361100, AET7Gv20538600, AET1Gv20980900, AET2Gv20810400, AET6Gv20723300, AET6Gv20723400
